MapMan bin: Carbohydrate metabolism > nucleotide sugar biosynthesis > UDP-D-glucose 4-epimerase
Species: Physcomitrium patens
Database: MapMan bin assignment (MapMan store resource 542)
Identifier: 3.13.8
Parent bin: Carbohydrate metabolism > nucleotide sugar biosynthesis

Genes assigned to this bin (5):
pp3c3_1820v3.1, pp3c13_5280v3.1, pp3c20_3400v3.1, pp3c8_24460v3.1, pp3c24_20380v3.1
